Cholinergic synapse - Bubalus bubalis (water buffalo)
KEGG pathway bbub04725
Organism: Bubalus bubalis (water buffalo) (Eukaryotes > Animals > Mammals > Artiodactyla)
Projected from a reference pathway through KEGG orthologs, so not all of it need apply to this organism.
Class: Organismal Systems > Nervous system

[Interactions and regulation (reference wiring, genes placed by orthology)]
Calcium cation activates PRKCA/PRKCB/PRKCG.
Acetylcholine activates CHRM2, CHRM4, CHRNA7, CHRM1/CHRM3/CHRM5, CHRM5, CHRM3, CHRM1 and CHRNA7 group (CHRNA7, CHRNA4, CHRNB2, CHRNA3, CHRNB4, CHRNA6).
CHRM2 activates GNAI1 group (GNAI1, GNAI3, GNAI2, GNAO1, GNB1, GNB2, GNB3, GNB4, GNB5, GNG2, GNG3, GNG4, GNG5, GNG7, GNG8, GNG10, GNG11, GNG14, GNG12, GNG13, GNGT1, GNGT2, 102402000 [GNG5], 102406523 [GNG5]).
GNAI1 group inhibits CACNA1A/CACNA1B.
CHRM4 activates GNAI1 group.
CHRM1 activates GNA11/102409250 [GNAQ].
GNA11/102409250 [GNAQ] activates PLCB2 group (PLCB2, PLCB1, PLCB4, PLCB3).
PLCB2 group activates D-myo-Inositol 1,4,5-trisphosphate and Diacylglycerol.
Diacylglycerol activates PRKCA/PRKCB/PRKCG.
D-myo-Inositol 1,4,5-trisphosphate activates ITPR1/ITPR2/ITPR3.
CHRM3 activates GNA11/102409250 [GNAQ].
CHRM5 activates GNA11/102409250 [GNAQ].
GNAI1 group activates KCNJ3/KCNJ6 and PIK3CG/PIK3R5/PIK3R6.
GNAI1 group inhibits ADCY1 group (ADCY1, ADCY2, ADCY3, ADCY4, ADCY5, ADCY6, ADCY7, ADCY8, ADCY9).
PIK3CG/PIK3R5/PIK3R6 indirectly activates KRAS/NRAS/112587129 [HRAS].
KRAS/NRAS/112587129 [HRAS] indirectly activates MAP2K1.
MAP2K1 activates MAPK1/MAPK3 by phosphorylation.
MAPK1/MAPK3 activates FOS.
ADCY1 group activates 3',5'-Cyclic AMP.
3',5'-Cyclic AMP activates PRKACA/PRKACB.
PRKACA/PRKACB activates Sodium cation/Calcium cation.
PRKACA/PRKACB activates ADCY1 group.
PRKACA/PRKACB indirectly activates MAPK1/MAPK3.
Sodium cation/Calcium cation activates CAMK2G group (CAMK2G, CAMK2B, CAMK2A, CAMK2D, CAMK4) and FYN.
FYN activates PIK3CA group (PIK3CA, PIK3CB, PIK3CD, PIK3R2, PIK3R1, 102395384 [PIK3R1_2_3]).
PIK3CA group activates AKT3/AKT1/AKT2 by phosphorylation.
AKT3/AKT1/AKT2 activates BCL2.
CAMK2G group indirectly activates MAPK1/MAPK3.
MAPK1/MAPK3 indirectly activates CREB1 group (CREB1, ATF4, CREB3, CREB3L4, CREB3L3, CREB3L1, CREB3L2, CREB5, 112580290 [ATF4]).
CHRNA7 group activates JAK2.
JAK2 activates PIK3CA group.

[Genes]
CHAT (102401542): choline O-acetyltransferase [K00623; EC 2.3.1.6]
PIK3CA (102400519): phosphatidylinositol 4,5-bisphosphate 3-kinase catalytic subunit alpha isoform [K00922; EC 2.7.1.153]
PIK3CB (102404165): phosphatidylinositol 4,5-bisphosphate 3-kinase catalytic subunit beta isoform isoform X1 [K00922; EC 2.7.1.153]
PIK3CD (102404610): phosphatidylinositol 4,5-bisphosphate 3-kinase catalytic subunit delta isoform isoform X1 [K00922; EC 2.7.1.153]
ACHE (102394935): acetylcholinesterase isoform X6 [K01049; EC 3.1.1.7]
BCL2 (102402077): apoptosis regulator Bcl-2 isoform X3 [K02161]
102395384: phosphoinositide-3-kinase regulatory subunit alpha/beta/delta [K02649]
PIK3R2 (102404517): phosphatidylinositol 3-kinase regulatory subunit beta isoform X1 [K02649]
PIK3R1 (102415109): phosphatidylinositol 3-kinase regulatory subunit alpha isoform X1 [K02649]
PRKCA (102415611): protein kinase C alpha type isoform X4 [K02677; EC 2.7.11.13]
112587129: GTPase HRas-like [K02833]
CHRM1 (102412288): muscarinic acetylcholine receptor M1 [K04129]
CHRM2 (102412001): muscarinic acetylcholine receptor M2 [K04130]
CHRM3 (102400238): muscarinic acetylcholine receptor M3 isoform X1 [K04131]
CHRM4 (102408993): muscarinic acetylcholine receptor M4 [K04132]
CHRM5 (102392076): muscarinic acetylcholine receptor M5 [K04133]
CACNA1A (102404131): voltage-dependent P/Q-type calcium channel subunit alpha-1A isoform X4 [K04344]
PRKACA (102392366): cAMP-dependent protein kinase catalytic subunit alpha isoform X1 [K04345; EC 2.7.11.11]
PRKACB (102413383): cAMP-dependent protein kinase catalytic subunit beta isoform X4 [K04345; EC 2.7.11.11]
GNG14 (102396193): LOW QUALITY PROTEIN: putative guanine nucleotide-binding protein G(I)/G(S)/G(O) subunit gamma-14 [K04347]
GNG12 (102402691): guanine nucleotide-binding protein G(I)/G(S)/G(O) subunit gamma-12 isoform X1 [K04347]
MAP2K1 (102396842): dual specificity mitogen-activated protein kinase kinase 1 isoform X1 [K04368; EC 2.7.12.2]
MAPK1 (102396206): mitogen-activated protein kinase 1 isoform X1 [K04371; EC 2.7.11.24]
MAPK3 (102403296): mitogen-activated protein kinase 3 [K04371; EC 2.7.11.24]
ATF4 (102393344): cyclic AMP-dependent transcription factor ATF-4 [K04374]
112580290: cyclic AMP-dependent transcription factor ATF-4-like [K04374]
FOS (102393791): proto-oncogene C-Fos [K04379]
JAK2 (102412645): tyrosine-protein kinase JAK2 isoform X1 [K04447; EC 2.7.10.2]
AKT3 (102391021): RAC-gamma serine/threonine-protein kinase isoform X4 [K04456; EC 2.7.11.1]
AKT1 (102397969): RAC-alpha serine/threonine-protein kinase isoform X1 [K04456; EC 2.7.11.1]
AKT2 (102398761): RAC-beta serine/threonine-protein kinase [K04456; EC 2.7.11.1]
CAMK2G (102389415): calcium/calmodulin-dependent protein kinase type II subunit gamma isoform X19 [K04515; EC 2.7.11.17]
CAMK2B (102396037): calcium/calmodulin-dependent protein kinase type II subunit beta isoform X1 [K04515; EC 2.7.11.17]
CAMK2A (102397549): calcium/calmodulin-dependent protein kinase type II subunit alpha isoform X1 [K04515; EC 2.7.11.17]
CAMK2D (102416446): calcium/calmodulin-dependent protein kinase type II subunit delta isoform X7 [K04515; EC 2.7.11.17]
GNAO1 (102394976): guanine nucleotide-binding protein G(o) subunit alpha isoform X2 [K04534]
GNB1 (102406849): guanine nucleotide-binding protein G(I)/G(S)/G(T) subunit beta-1 [K04536]
GNB2 (102399170): guanine nucleotide-binding protein G(I)/G(S)/G(T) subunit beta-2 [K04537]
GNB4 (102399967): guanine nucleotide-binding protein subunit beta-4 [K04538]
GNB5 (102400794): guanine nucleotide-binding protein subunit beta-5 [K04539]
GNG3 (102393962): guanine nucleotide-binding protein G(I)/G(S)/G(O) subunit gamma-3 [K04540]
GNG4 (102405602): guanine nucleotide-binding protein G(I)/G(S)/G(O) subunit gamma-4 isoform X2 [K04541]
102402000: guanine nucleotide-binding protein G(I)/G(S)/G(O) subunit gamma-5-like [K04542]
102406523: guanine nucleotide-binding protein G(I)/G(S)/G(O) subunit gamma-5-like [K04542]
GNG5 (102411670): guanine nucleotide-binding protein G(I)/G(S)/G(O) subunit gamma-5 [K04542]
GNG7 (102410454): guanine nucleotide-binding protein G(I)/G(S)/G(O) subunit gamma-7 [K04543]
GNG8 (112580329): guanine nucleotide-binding protein G(I)/G(S)/G(O) subunit gamma-8 [K04544]
GNG10 (102403796): guanine nucleotide-binding protein G(I)/G(S)/G(O) subunit gamma-10 [K04545]
GNG11 (102401812): guanine nucleotide-binding protein G(I)/G(S)/G(O) subunit gamma-11 [K04546]
GNG13 (102408374): guanine nucleotide-binding protein G(I)/G(S)/G(O) subunit gamma-13 isoform X1 [K04547]
GNGT1 (102402143): guanine nucleotide-binding protein G(T) subunit gamma-T1 isoform X1 [K04548]
GNGT2 (102409522): guanine nucleotide-binding protein G(I)/G(S)/G(O) subunit gamma-T2 [K04549]
GNAI1 (102401306): guanine nucleotide-binding protein G(I) subunit alpha-1 [K04630]
GNAI3 (102409247): guanine nucleotide-binding protein G(I) subunit alpha-3 [K04630]
GNAI2 (102413668): guanine nucleotide-binding protein G(I) subunit alpha-2 [K04630]
102409250: guanine nucleotide-binding protein G(q) subunit alpha [K04634]
GNA11 (102391819): guanine nucleotide-binding protein subunit alpha-11 [K04635]
CHRNA3 (102394595): neuronal acetylcholine receptor subunit alpha-3 isoform X3 [K04805]
CHRNA4 (102388900): neuronal acetylcholine receptor subunit alpha-4 [K04806]
CHRNA6 (102401597): neuronal acetylcholine receptor subunit alpha-6 isoform X1 [K04808]
CHRNA7 (102397911): neuronal acetylcholine receptor subunit alpha-7 isoform X1 [K04809]
CHRNB2 (102393831): neuronal acetylcholine receptor subunit beta-2 [K04813]
CHRNB4 (102395233): neuronal acetylcholine receptor subunit beta-4 [K04815]
CACNA1B (102395660): voltage-dependent N-type calcium channel subunit alpha-1B isoform X1 [K04849]
CACNA1C (102407190): voltage-dependent L-type calcium channel subunit alpha-1C isoform X9 [K04850]
CACNA1D (102405249): voltage-dependent L-type calcium channel subunit alpha-1D isoform X1 [K04851]
CACNA1F (102407399): voltage-dependent L-type calcium channel subunit alpha-1F [K04853]
CACNA1S (102397191): voltage-dependent L-type calcium channel subunit alpha-1S isoform X1 [K04857]
KCNQ1 (102405916): potassium voltage-gated channel KQT-like subfamily member 1 [K04926]
KCNQ2 (102397257): potassium voltage-gated channel KQT-like subfamily member 2 [K04927]
KCNQ3 (102403237): potassium voltage-gated channel KQT-like subfamily member 3 [K04928]
KCNQ4 (102396835): potassium voltage-gated channel KQT-like subfamily member 4 [K04929]
KCNQ5 (102414976): potassium voltage-gated channel KQT-like subfamily member 5 [K04930]
ITPR1 (102412452): inositol 1,4,5-trisphosphate receptor type 1 isoform X8 [K04958]
ITPR2 (102401062): inositol 1,4,5-trisphosphate receptor type 2 isoform X2 [K04959]
ITPR3 (102409793): inositol 1,4,5-trisphosphate receptor type 3 isoform X1 [K04960]
KCNJ2 (102401560): potassium inwardly-rectifying channel subfamily J member 2 [K04996]
KCNJ3 (102410731): G protein-activated inward rectifier potassium channel 1 isoform X1 [K04997]
KCNJ6 (102400825): G protein-activated inward rectifier potassium channel 2 [K05000]
KCNJ12 (102390704): potassium inwardly-rectifying channel subfamily J member 12/18 [K05005]
KCNJ14 (102415265): potassium inwardly-rectifying channel subfamily J member 14 [K05007]
FYN (102416287): tyrosine-protein kinase Fyn isoform X3 [K05703; EC 2.7.10.2]
PLCB2 (102389945): 1-phosphatidylinositol 4,5-bisphosphate phosphodiesterase beta-2 isoform X1 [K05858; EC 3.1.4.11]
PLCB1 (102405830): 1-phosphatidylinositol 4,5-bisphosphate phosphodiesterase beta-1 isoform X2 [K05858; EC 3.1.4.11]
PLCB4 (102412320): 1-phosphatidylinositol 4,5-bisphosphate phosphodiesterase beta-4 isoform X3 [K05858; EC 3.1.4.11]
PLCB3 (102413748): 1-phosphatidylinositol 4,5-bisphosphate phosphodiesterase beta-3 isoform X1 [K05858; EC 3.1.4.11]
CAMK4 (102389738): calcium/calmodulin-dependent protein kinase type IV [K05869; EC 2.7.11.17]
CREB1 (102401906): cyclic AMP-responsive element-binding protein 1 isoform X1 [K05870]
GNB3 (102414827): guanine nucleotide-binding protein G(I)/G(S)/G(T) subunit beta-3 [K07825]
GNG2 (102412203): guanine nucleotide-binding protein G(I)/G(S)/G(O) subunit gamma-2 isoform X2 [K07826]
KRAS (102392995): GTPase KRas isoform X2 [K07827]
NRAS (102399487): GTPase NRas isoform X2 [K07828]
ADCY1 (102415323): adenylate cyclase type 1 [K08041; EC 4.6.1.1]
ADCY2 (102412622): adenylate cyclase type 2 [K08042; EC 4.6.1.1]
ADCY3 (102407976): adenylate cyclase type 3 isoform X1 [K08043; EC 4.6.1.1]
ADCY4 (102408103): adenylate cyclase type 4 isoform X2 [K08044; EC 4.6.1.1]
ADCY5 (102405387): adenylate cyclase type 5 [K08045; EC 4.6.1.1]
ADCY6 (102407637): adenylate cyclase type 6 isoform X1 [K08046; EC 4.6.1.1]
ADCY7 (102410456): adenylate cyclase type 7 isoform X1 [K08047; EC 4.6.1.1]
ADCY8 (102395302): adenylate cyclase type 8 isoform X3 [K08048; EC 4.6.1.1]
ADCY9 (102404282): adenylate cyclase type 9 [K08049; EC 4.6.1.1]
CREB5 (102400864): cyclic AMP-responsive element-binding protein 5 isoform X4 [K09047]
CREB3 (102395032): cyclic AMP-responsive element-binding protein 3 [K09048]
CREB3L4 (102398301): cyclic AMP-responsive element-binding protein 3-like protein 4 isoform X2 [K09048]
CREB3L3 (102400784): cyclic AMP-responsive element-binding protein 3-like protein 3 isoform X1 [K09048]
CREB3L1 (102406078): cyclic AMP-responsive element-binding protein 3-like protein 1 isoform X1 [K09048]
CREB3L2 (102416630): cyclic AMP-responsive element-binding protein 3-like protein 2 [K09048]
SLC5A7 (102412906): high affinity choline transporter 1 [K14387]
SLC18A3 (102405514): vesicular acetylcholine transporter [K14636]
PRKCB (102407189): protein kinase C beta type isoform X2 [K19662; EC 2.7.11.13]
PRKCG (102397646): protein kinase C gamma type [K19663; EC 2.7.11.13]
PIK3CG (102413532): phosphatidylinositol 4,5-bisphosphate 3-kinase catalytic subunit gamma isoform isoform X1 [K21289; EC 2.7.1.153]
PIK3R5 (102397321): phosphoinositide 3-kinase regulatory subunit 5 isoform X7 [K21290]
PIK3R6 (102399362): phosphoinositide 3-kinase regulatory subunit 6 isoform X1 [K21290]
